RNA homeostasis > post-transcriptional regulator activities > N6-methyladenosine-dependent regulation > N6-methyladenosine methylation reading
Solanum tuberosum, MapMan bin assignment (Mercator4 v7, UniTato)

Identifier: 16.6.4.1
Parent bin: RNA homeostasis > post-transcriptional regulator activities > N6-methyladenosine-dependent regulation
Child terms with annotated genes: RNA homeostasis > post-transcriptional regulator activities > N6-methyladenosine-dependent regulation > N6-methyladenosine methylation reading > methylation reader *(ECT1/2/3) (4); RNA homeostasis > post-transcriptional regulator activities > N6-methyladenosine-dependent regulation > N6-methyladenosine methylation reading > methylation reader *(ECT12) (3)

RNA homeostasis > post-transcriptional regulator activities > N6-methyladenosine-dependent regulation > N6-methyladenosine methylation reading > methylation reader *(ECT1/2/3) (4):
Soltu.DM.01G015190, Soltu.DM.01G042470, Soltu.DM.05G015540, Soltu.DM.12G001870

RNA homeostasis > post-transcriptional regulator activities > N6-methyladenosine-dependent regulation > N6-methyladenosine methylation reading > methylation reader *(ECT12) (3):
- Soltu.DM.08G000170
- Soltu.DM.08G000140
- Soltu.DM.08G000160
